Tetrahydrofolate biosynthesis in Pseudomonas rhizosphaerae

Class: Cofactor biosynthesis. Proteins placed by automatic annotation (unreviewed entries).

Sub-pathway: 2-amino-4-hydroxy-6-hydroxymethyl-7,8-dihydropteridine diphosphate from 7,8-dihydroneopterin triphosphate
Step 3 of 4: dihydroneopterin aldolase (EC 4.1.2.25); 7,8-dihydroneopterin epimerase (EC 5.1.99.8). Genes: LT40_18345 (A0A089Z0G1)
  7,8-dihydroneopterin = 6-hydroxymethyl-7,8-dihydropterin + glycolaldehyde [RHEA:10540]
  7,8-dihydroneopterin = 7,8-dihydromonapterin [RHEA:45328]

Sub-pathway: 7,8-dihydrofolate from 2-amino-4-hydroxy-6-hydroxymethyl-7,8-dihydropteridine diphosphate and 4-aminobenzoate
Step 1 of 2: dihydropteroate synthase (EC 2.5.1.15). Genes: folP (LT40_13175, A0A089ZQV3)
  (7,8-dihydropterin-6-yl)methyl diphosphate + 4-aminobenzoate = 7,8-dihydropteroate + diphosphate [RHEA:19949]

Sub-pathway: 5,6,7,8-tetrahydrofolate from 7,8-dihydrofolate
Step 1 of 1: dihydrofolate reductase (EC 1.5.1.3). Genes: LT40_15005 (A0A089YYQ4)
  (6S)-5,6,7,8-tetrahydrofolate + NADP(+) = 7,8-dihydrofolate + NADPH + H(+) [RHEA:15009]

Not placed at a step:
Other members. Genes: LT40_13075 (A0A089YP83), LT40_18350 (A0A089ZRE6)
